A KEGG organism pathway
Organism: Rhodanobacter glycinis (Prokaryotes > Bacteria > other Gammaproteobacteria > Rhodanobacter)
Derived from the reference map by orthology, which does not show that the pathway is active here.
Only part of this genome's gene assignments is listed here.

## Reaction sequence 1 (genes listed for only part of it)
1. D-Fructose 6-phosphate <=> D-Mannose 6-phosphate. D-Mannose 6-phosphate <=> D-Fructose 6-phosphate (R00772, EC 5.3.1.8). Catalysed by mannose-1-phosphate guanylyltransferase / mannose-6-phosphate isomerase: CS053_03490.
2. D-Mannose 6-phosphate <=> D-Mannose 1-phosphate. Reaction R01818.
3. D-Mannose 1-phosphate => GDP-mannose. GTP + D-Mannose 1-phosphate <=> Diphosphate + GDP-mannose (R00885, EC 2.7.7.13). Catalysed by mannose-1-phosphate guanylyltransferase / mannose-6-phosphate isomerase: CS053_03490.

## Further reactions
- D-Fructose 1,6-bisphosphate => D-Fructose 6-phosphate. D-Fructose 1,6-bisphosphate + H2O <=> D-Fructose 6-phosphate + Orthophosphate (R00762, EC 3.1.3.11). Catalysed by fructose-1,6-bisphosphatase I: CS053_00390.
- D-Glyceraldehyde 3-phosphate <=> Glycerone phosphate (R01015, EC 5.3.1.1). Catalysed by triosephosphate isomerase (TIM): CS053_11055.
- D-Mannose => D-Mannose 6-phosphate. Protein N(pi)-phospho-L-histidine + D-Mannose <=> Protein histidine + D-Mannose 6-phosphate (R02630, EC 2.7.1.191). Catalysed by mannose PTS system EIIA component: CS053_14205.
- alpha-D-Glucose <=> D-Fructose (R00878, EC 5.3.1.5). Catalysed by xylose isomerase: xylA (CS053_17630).

This pathway is Fructose and mannose metabolism - Rhodanobacter glycinis.
KEGG pathway rgl00051
Class: Metabolism > Carbohydrate metabolism

## Modules complete in this genome
- GDP-Man biosynthesis, Fru-6P => GDP-Man (M01000)
